Organism: Coprinellus micaceus. Proteins placed by automatic annotation (unreviewed entries).

Sub-pathway: (R)-lactate from methylglyoxal
Step 2 of 2: hydroxyacylglutathione hydrolase (EC 3.1.2.6). Genes: FA13DRAFT_1623686 (A0A4Y7TP65)
  an S-(2-hydroxyacyl)glutathione + H2O = a 2-hydroxy carboxylate + glutathione + H(+) [RHEA:21864]

Not placed at a step:
Other members. Genes: FA13DRAFT_1735625 (A0A4Y7T2V7)

Pathway: methylglyoxal degradation (secondary metabolite metabolism) in Coprinellus micaceus.
